Organism: Hordeum vulgare
Source: MapMan bin assignment (PLAZA 5.0)

Genes assigned to this bin (1):
- Horvu_MOREX_2H01G525000

MapMan bin: Protein modification > glycosylation > N-linked glycosylation > dolichol-phosphate-linked oligosaccharide precursor assembly > alpha-1,2 glucosyltransferase (ALG10)
Identifier: 18.1.1.4.11
Parent bin: Protein modification > glycosylation > N-linked glycosylation > dolichol-phosphate-linked oligosaccharide precursor assembly
